A KEGG organism pathway
Organism: Pectobacterium parmentieri RNS 08-42-1A (Prokaryotes > Bacteria > Enterobacteria > Pectobacterium)
The steps and any description are KEGG's general ones. This genome's genes are matched to them by orthology.

Reaction sequence 1:
Step 1: beta-D-Glucose 6-phosphate => D-Glucono-1,5-lactone 6-phosphate. beta-D-Glucose 6-phosphate + NADP+ <=> D-Glucono-1,5-lactone 6-phosphate + NADPH + H+ (R02736, EC 1.1.1.363, 1.1.1.49). Catalysed by glucose-6-phosphate 1-dehydrogenase: A8F97_08285. Alternatively: beta-D-Glucose 6-phosphate + NAD+ <=> D-Glucono-1,5-lactone 6-phosphate + NADH + H+ (R10907, EC 1.1.1.363). Catalysed by glucose-6-phosphate 1-dehydrogenase: A8F97_08285.
Step 2: D-Glucono-1,5-lactone 6-phosphate => 6-Phospho-D-gluconate. D-Glucono-1,5-lactone 6-phosphate + H2O <=> 6-Phospho-D-gluconate (R02035, EC 3.1.1.31). Catalysed by 6-phosphogluconolactonase: A8F97_03440, A8F97_01220.
Step 3: 6-Phospho-D-gluconate => D-Ribulose 5-phosphate. 6-Phospho-D-gluconate + NADP+ <=> D-Ribulose 5-phosphate + CO2 + NADPH + H+ (R01528, EC 1.1.1.44). Catalysed by 6-phosphogluconate dehydrogenase: A8F97_03595. Alternatively: 6-Phospho-D-gluconate + NAD+ <=> D-Ribulose 5-phosphate + CO2 + NADH + H+ (R10221, EC 1.1.1.343). Catalysed by 6-phosphogluconate dehydrogenase: A8F97_03595.
Step 4: D-Ribulose 5-phosphate <=> D-Xylulose 5-phosphate (R01529, EC 5.1.3.1). Catalysed by ribulose-phosphate 3-epimerase: A8F97_21195.
Step 5: From the product of step 3: D-Ribulose 5-phosphate <=> D-Ribose 5-phosphate. D-Ribose 5-phosphate <=> D-Ribulose 5-phosphate (R01056, EC 5.3.1.6). Catalysed by ribose 5-phosphate isomerase A: A8F97_22115; ribose 5-phosphate isomerase B: A8F97_14020.
Step 6: D-Ribose 5-phosphate + D-Xylulose 5-phosphate <=> Sedoheptulose 7-phosphate + D-Glyceraldehyde 3-phosphate. Sedoheptulose 7-phosphate + D-Glyceraldehyde 3-phosphate <=> D-Ribose 5-phosphate + D-Xylulose 5-phosphate (R01641, EC 2.2.1.1). Catalysed by transketolase: A8F97_05445, A8F97_05450, A8F97_14030, A8F97_15080, A8F97_22005.
Step 7: Sedoheptulose 7-phosphate + D-Glyceraldehyde 3-phosphate <=> D-Erythrose 4-phosphate + D-Fructose 6-phosphate (R08575, EC 2.2.1.2). Catalysed by transaldolase: A8F97_14025, A8F97_22200.
Step 8: D-Erythrose 4-phosphate + D-Xylulose 5-phosphate <=> D-Fructose 6-phosphate + D-Glyceraldehyde 3-phosphate. D-Fructose 6-phosphate + D-Glyceraldehyde 3-phosphate <=> D-Erythrose 4-phosphate + D-Xylulose 5-phosphate (R01067, EC 2.2.1.1). Catalysed by transketolase: A8F97_05445, A8F97_05450, A8F97_14030, A8F97_15080, A8F97_22005.
Step 9: D-Fructose 6-phosphate <=> alpha-D-Glucose 6-phosphate. alpha-D-Glucose 6-phosphate <=> D-Fructose 6-phosphate (R13199, EC 5.3.1.9). Catalysed by glucose-6-phosphate isomerase: A8F97_21770.
Step 10: alpha-D-Glucose 6-phosphate <=> beta-D-Glucose 6-phosphate (R02739, EC 5.3.1.9). Catalysed by glucose-6-phosphate isomerase: A8F97_21770.

Reaction sequence 2:
Step 1: beta-D-Glucose 6-phosphate => D-Glucono-1,5-lactone 6-phosphate. Reaction R02736 (A8F97_08285), as in step 1 of reaction sequence 1.
Step 2: D-Glucono-1,5-lactone 6-phosphate => 6-Phospho-D-gluconate. Reaction R02035 (A8F97_03440, A8F97_01220), as in step 2 of reaction sequence 1.
Step 3: 6-Phospho-D-gluconate => 2-Dehydro-3-deoxy-6-phospho-D-gluconate. 6-Phospho-D-gluconate <=> 2-Dehydro-3-deoxy-6-phospho-D-gluconate + H2O (R02036, EC 4.2.1.12). Catalysed by phosphogluconate dehydratase: A8F97_04775.
Step 4: 2-Dehydro-3-deoxy-6-phospho-D-gluconate <=> D-Glyceraldehyde 3-phosphate + Pyruvate (R05605, EC 4.1.2.14). Catalysed by 2-dehydro-3-deoxyphosphogluconate aldolase / (4S)-4-hydroxy-2-oxoglutarate aldolase: A8F97_08280.

Reaction sequence 3 (genes listed for only part of it):
Step 1: D-Ribulose 5-phosphate + Formaldehyde <=> D-arabino-Hex-3-ulose 6-phosphate. Reaction R05338. No gene is listed for this step.
Step 2: D-arabino-Hex-3-ulose 6-phosphate <=> D-Fructose 6-phosphate. Reaction R05339. No gene is listed for this step.
Step 3: D-Fructose 6-phosphate => D-Fructose 1,6-bisphosphate. ATP + D-Fructose 6-phosphate <=> ADP + D-Fructose 1,6-bisphosphate (R00756, EC 2.7.1.11). Catalysed by 6-phosphofructokinase 1: A8F97_07370, A8F97_17680.
Step 4: D-Fructose 1,6-bisphosphate <=> D-Glyceraldehyde 3-phosphate. D-Fructose 1,6-bisphosphate <=> Glycerone phosphate + D-Glyceraldehyde 3-phosphate (R01068, EC 4.1.2.13). Catalysed by fructose-bisphosphate aldolase, class II: A8F97_16715, A8F97_16720, A8F97_22020.

Further reactions:
* D-Ribose 5-phosphate <=> 5-Phospho-alpha-D-ribose 1-diphosphate. ATP + D-Ribose 5-phosphate <=> AMP + 5-Phospho-alpha-D-ribose 1-diphosphate (R01049, EC 2.7.6.1). Catalysed by ribose-phosphate pyrophosphokinase: A8F97_06580.
* 2-Dehydro-3-deoxy-D-gluconate => 2-Dehydro-3-deoxy-6-phospho-D-gluconate. ATP + 2-Dehydro-3-deoxy-D-gluconate <=> ADP + 2-Dehydro-3-deoxy-6-phospho-D-gluconate (R01541, EC 2.7.1.45). Catalysed by 2-dehydro-3-deoxygluconokinase: A8F97_17955.
* D-Fructose 1,6-bisphosphate => D-Fructose 6-phosphate. D-Fructose 1,6-bisphosphate + H2O <=> D-Fructose 6-phosphate + Orthophosphate (R00762, EC 3.1.3.11). Catalysed by fructose-1,6-bisphosphatase II: A8F97_17550; fructose-1,6-bisphosphatase I: A8F97_21950.
* alpha-D-Glucose 6-phosphate <=> beta-D-Fructose 6-phosphate (R02740, EC 5.3.1.9). Catalysed by glucose-6-phosphate isomerase: A8F97_21770.
* D-Gluconic acid => 6-Phospho-D-gluconate. ATP + D-Gluconic acid <=> ADP + 6-Phospho-D-gluconate (R01737, EC 2.7.1.12). Catalysed by gluconokinase: idnK (A8F97_04785).
* D-Gluconic acid <=> 2-Keto-D-gluconic acid. D-Gluconic acid + NADP+ <=> 2-Keto-D-gluconic acid + NADPH + H+ (R01739, EC 1.1.1.215). Catalysed by glyoxylate/hydroxypyruvate/2-ketogluconate reductase: A8F97_19180.
* D-Glucono-1,5-lactone => D-Gluconic acid. D-Glucono-1,5-lactone + H2O <=> D-Gluconic acid (R01519, EC 3.1.1.17). Catalysed by gluconolactonase: A8F97_22065.
* D-Ribose <=> D-Ribose 5-phosphate. ATP + D-Ribose <=> ADP + D-Ribose 5-phosphate (R01051, EC 2.7.1.15). Catalysed by ribokinase: A8F97_18815, A8F97_00075, A8F97_20865.
* alpha-D-Ribose 1-phosphate <=> D-Ribose 5-phosphate (R01057, EC 5.4.2.2, 5.4.2.7). Catalysed by phosphoglucomutase: A8F97_03085; phosphopentomutase: A8F97_14835.
* 2-Deoxy-D-ribose 1-phosphate <=> 2-Deoxy-D-ribose 5-phosphate (R02749, EC 5.4.2.7). Catalysed by phosphopentomutase: A8F97_14835.
* 2-Deoxy-D-ribose 5-phosphate <=> D-Glyceraldehyde 3-phosphate. 2-Deoxy-D-ribose 5-phosphate <=> D-Glyceraldehyde 3-phosphate + Acetaldehyde (R01066, EC 4.1.2.4). Catalysed by deoxyribose-phosphate aldolase: A8F97_09090.
* Deoxyribose <=> 2-Deoxy-D-ribose 5-phosphate. 2-Deoxy-D-ribose 5-phosphate + ADP <=> Deoxyribose + ATP (R02750, EC 2.7.1.15). Catalysed by ribokinase: A8F97_18815, A8F97_00075, A8F97_20865.
* D-Ribose 1,5-bisphosphate => 5-Phospho-alpha-D-ribose 1-diphosphate. D-Ribose 1,5-bisphosphate + ATP <=> 5-Phospho-alpha-D-ribose 1-diphosphate + ADP (R06836, EC 2.7.4.23). Catalysed by ribose 1,5-bisphosphokinase: A8F97_15480.

Name of this pathway: Pentose phosphate pathway - Pectobacterium parmentieri RNS 08-42-1A
KEGG pathway ppar00030
Class: Metabolism > Carbohydrate metabolism

Modules complete in this genome:
* Glucuronate degradation, glucuronate => pyruvate + glyceraldehyde-3P (M00061)
* Pentose phosphate pathway (Pentose phosphate cycle) (M00004)
* PRPP biosynthesis, ribose-5P => PRPP (M00005)
* Pentose phosphate pathway, oxidative phase, glucose-6P => ribulose-5P (M00006)
* Pentose phosphate pathway, non-oxidative phase, fructose-6P => ribose-5P (M00007)
* Entner-Doudoroff pathway, glucose-6P => glyceraldehyde-3P + pyruvate (M00008)
* Galacturonate degradation, bacteria, galacturonate => pyruvate + glyceraldehyde-3P (M00631)
